Organism: Corchorus olitorius. Proteins placed by automatic annotation (unreviewed entries).

Sub-pathway: malonyl-CoA from acetyl-CoA
Step 1 of 1: acetyl-CoA carboxytransferase (EC 2.1.3.15). Genes: COLO4_14614 (A0A1R3JRK7), COLO4_12679 (A0A1R3K021)
  N(6)-carboxybiotinyl-L-lysyl-[protein] + acetyl-CoA = N(6)-biotinyl-L-lysyl-[protein] + malonyl-CoA [RHEA:54728]

Pathway: malonyl-CoA biosynthesis (lipid metabolism) in Corchorus olitorius.
